9749 (GEMsforTrophicLevels): Starch and sucrose metabolism
Organism: Delphinapterus leucas
38 reactions and 26 genes.

1. HMR_4122, EC 1.1.1.22
   H2O + 2 NAD+ + UDP-glucose -> 3 H+ + 2 NADH + UDP-glucuronate  (cytosol)
   Genes: UGDH
   Evidence: PMID 9737970, 9850599

2. HMR_4837, EC 3.2.1.28
   H2O + trehalose -> 2 glucose  (extracellular)
   Genes: PGGHG
   Evidence: PMID 5125320, 8222277, 8773341, 9427547

3. HMR_9727, EC 2.4.1.11
   UDP-glucose -> H+ + UDP + glycogen  (cytosol)
   Genes: GYS1 or GYS2 or PPP1R3B or PPP1R3C

4. HMR_8568, EC 3.2.1.1
   H2O + maltodecaose -> fructose + maltononaose  (cytosol)
   Genes: LOC111177963 or LOC111180102

5. Alpha-Amylase, EC 3.2.1.1
   2 H2O + maltononaose -> 2 fructose + maltoheptaose  (cytosol)
   Genes: LOC111177963 or LOC111180102

6. Alpha-Amylase, EC 3.2.1.1
   H2O + maltoheptaose -> fructose + maltohexaose  (cytosol)
   Genes: LOC111177963 or LOC111180102

7. Alpha-Amylase, EC 3.2.1.1
   H2O + maltohexaose -> fructose + maltopentaose  (cytosol)
   Genes: LOC111177963 or LOC111180102

8. Alpha-Amylase, EC 3.2.1.1
   H2O + maltopentaose -> fructose + maltotetraose  (cytosol)
   Genes: LOC111177963 or LOC111180102

9. Alpha-Amylase, EC 3.2.1.1
   H2O + maltotetraose -> fructose + maltotriose  (cytosol)
   Genes: LOC111177963 or LOC111180102

10. HMR_8591, EC 3.2.1.20
   H2O + maltotriose -> glucose + maltose  (cytosol)
   Genes: GANC or MGAM

11. Alpha-Amylase, EC 3.2.1.1
   H2O + maltose -> 2 fructose  (cytosol)
   Genes: LOC111177963 or LOC111180102

12. HMR_8587, EC 3.2.1.20
   H2O + maltose -> 2 glucose  (cytosol)
   Genes: GANC or MGAM

13. Alpha-Amylase, EC 3.2.1.1
   H2O + maltotriose -> fructose + maltose  (cytosol)
   Genes: LOC111177963 or LOC111180102

14. HMR_8569, EC 3.2.1.1
   H2O + maltodecaose -> glucose + maltononaose  (extracellular)
   Genes: LOC111177963 or LOC111180102

15. Alpha-Amylase, EC 3.2.1.1
   2 H2O + maltononaose -> 2 glucose + maltoheptaose  (extracellular)
   Genes: LOC111177963 or LOC111180102

16. Alpha-Amylase, EC 3.2.1.1
   H2O + maltoheptaose -> glucose + maltohexaose  (extracellular)
   Genes: LOC111177963 or LOC111180102

17. Alpha-Amylase, EC 3.2.1.1
   H2O + maltohexaose -> glucose + maltopentaose  (extracellular)
   Genes: LOC111177963 or LOC111180102

18. Alpha-Amylase, EC 3.2.1.1
   H2O + maltopentaose -> glucose + maltotetraose  (extracellular)
   Genes: LOC111177963 or LOC111180102

19. Alpha-Amylase, EC 3.2.1.1
   H2O + maltotetraose -> glucose + maltotriose  (extracellular)
   Genes: LOC111177963 or LOC111180102

20. HMR_8581, EC 3.2.1.1
   H2O + maltotriose -> glucose + maltose  (extracellular)
   Genes: LOC111177963 or LOC111180102

21. HMR_3989, EC 3.2.1.20
   H2O + maltose -> 2 glucose  (extracellular)
   Genes: CAPN3 or GANC or GAA or MGAM
   Evidence: PMID 1885588, 2141837, 3128290, 6362728, 7358666

22. HMR_8592, EC 3.2.1.20
   H2O + maltotriose -> glucose + maltose  (lysosome)
   Genes: GAA

23. HMR_8589, EC 3.2.1.20
   H2O + maltose -> 2 glucose  (lysosome)
   Genes: GAA

24. HMR_8583, EC 3.2.1.3
   8 H2O + starch structure 1 -> 8 glucose + starch structure 2  (extracellular)
   Genes: MGAM

25. HMR_8584, EC 3.2.1.10
   H2O + starch structure 2 -> glucose + maltose  (extracellular)
   Genes: SI

26. Alpha-Amylase, Extracellular (Glygn2 -> Glygn4), EC 3.2.1.1
   8 H2O + glycogenin G4G7 -> 8 glucose + Glycogen, Structure 4 (Glycogenin-1,6-{2[1,4-Glc], [1,4-Glc]})  (extracellular)
   Genes: (SLC7A9 and SLC3A1) or LOC111180102 or SLC3A2

27. Oligo-1, 6-Glucosidase (Glygn4 -> Glygn5), Extracellular, EC 3.2.1.10
   H2O + Glycogen, Structure 4 (Glycogenin-1,6-{2[1,4-Glc], [1,4-Glc]}) -> glucose + Glycogen, Structure 5 (Glycogenin-2[1,4-Glc])  (extracellular)
   Genes: SI

28. Alpha, Alpha-Trehalase, EC 3.2.1.28
   H2O + trehalose -> 2 glucose  (cytosol)
   Genes: PGGHG

29. UDPglucose Pyrophosphohydrolase, EC 3.6.1.45
   H2O + UDP-glucose -> 2 H+ + UMP + glucose-1-phosphate  (extracellular)
   Genes: ENPP3 or ENPP1
   Evidence: PMID 11579996, 11946484, 12429023, 12846830, 1315502, 2822037, 2848456, 3001038, 4403504, 7532398, 7860751, 8001561

30. HMR_5395, EC 2.4.1.186
   glycogenin + 8 UDP-glucose -> glycogenin G8 + 8 H+ + 8 UDP  (cytosol)
   Genes: GYG1 or GYG2
   Evidence: PMID 12133002, 4475632, 5810070

31. HMR_5396, EC 2.4.1.11
   glycogenin G8 + 3 UDP-glucose -> glycogenin G11 + 3 H+ + 3 UDP  (cytosol)
   Genes: GYS1 or GYS2 or GYG1 or GYG2
   Evidence: PMID 12133002, 4475632, 5810070

32. HMR_5397, EC 2.4.1.18
   glycogenin G11 -> glycogenin G4G7  (cytosol)
   Genes: GBE1
   Evidence: PMID 12133002, 4475632, 5810070

33. HMR_5398, EC 2.4.1.1
   glycogenin G4G7 + 3 Pi -> 3 glucose-1-phosphate + glycogenin G4G4  (cytosol)
   Genes: PYGB or PYGL or PYGM
   Evidence: PMID 12133002, 4475632, 5810070

34. 3-Phospho-D-Glyceroyl-Phosphate:Alpha-D-Glucose-1-Phosphate 6-Phosphotransferase, EC 2.7.1.106
   1,3-bisphospho-D-glycerate + glucose-1-phosphate -> 3-phospho-D-glycerate + glucose-1,6-bisphosphate  (cytosol)
   Genes: PGM2L1

35. HMR_5399, EC 2.4.1.25
   glycogenin G4G4 -> glycogenin G7G1  (cytosol)
   Genes: AGL
   Evidence: PMID 12133002, 4475632, 5810070

36. HMR_5400, EC 3.2.1.33
   glycogenin G7G1 + H2O -> glucose + glycogenin G7  (cytosol)
   Genes: AGL
   Evidence: PMID 12133002, 4475632, 5810070

37. HMR_5401, EC 2.4.1.1
   glycogenin G7 + 7 Pi -> 7 glucose-1-phosphate + glycogenin  (cytosol)
   Genes: PYGB or PYGL or PYGM
   Evidence: PMID 12133002, 4475632, 5810070

38. Glycogen Debranching Enzyme, EC 3.2.1.33
   glycogenin G4G4 + H2O -> glucose + glycogenin G7  (cytosol)
   Genes: AGL
   Evidence: PMID 1374391

Genes: CAPN3, GANC, GAA, MGAM, UGDH, PGGHG, GYG1, GYG2, GYS1, GYS2, PPP1R3B, PPP1R3C, GBE1, PYGB, PYGL, PYGM, AGL, LOC111177963, LOC111180102, SI, PGM2L1, SLC7A9, SLC3A1, SLC3A2, ENPP3, ENPP1